(R)-mevalonate biosynthesis in Planoprotostelium fungivorum

Class: Metabolic intermediate biosynthesis. Proteins placed by automatic annotation (unreviewed entries).

Sub-pathway: (R)-mevalonate from acetyl-CoA
Step 2 of 3: hydroxymethylglutaryl-CoA synthase (EC 2.3.3.10). Genes: PROFUN_05820 (A0A2P6NQ26)
  acetoacetyl-CoA + acetyl-CoA + H2O = (3S)-3-hydroxy-3-methylglutaryl-CoA + CoA + H(+) [RHEA:10188]
Step 3 of 3: hydroxymethylglutaryl-CoA reductase (NADPH) (EC 1.1.1.34). Genes: PROFUN_00167 (A0A2P6P0U0)
  (R)-mevalonate + 2 NADP(+) + CoA = (3S)-3-hydroxy-3-methylglutaryl-CoA + 2 NADPH + 2 H(+) [RHEA:15989]
